A KEGG organism pathway
Organism: Deferribacter desulfuricans (Prokaryotes > Bacteria > Deferribacterota > Deferribacter)
Derived from the reference map by orthology, which does not show that the pathway is active here.

Reaction sequence 1
(1) L-Glutamate => N-Acetyl-L-glutamate. Acetyl-CoA + L-Glutamate <=> CoA + N-Acetyl-L-glutamate (R00259, EC 2.3.1.1). Catalysed by amino-acid N-acetyltransferase: DEFDS_1115; glutamate N-acetyltransferase / amino-acid N-acetyltransferase: argJ (DEFDS_2004).
(2) N-Acetyl-L-glutamate => N-Acetyl-L-glutamate 5-phosphate. ATP + N-Acetyl-L-glutamate <=> ADP + N-Acetyl-L-glutamate 5-phosphate (R02649, EC 2.7.2.8). Catalysed by acetylglutamate kinase: argB (DEFDS_0261).
(3) N-Acetyl-L-glutamate 5-phosphate => N-Acetyl-L-glutamate 5-semialdehyde. N-Acetyl-L-glutamate 5-semialdehyde + Orthophosphate + NADP+ <=> N-Acetyl-L-glutamate 5-phosphate + NADPH + H+ (R03443, EC 1.2.1.38). Catalysed by N-acetyl-gamma-glutamyl-phosphate reductase: argC (DEFDS_0210).
(4) N-Acetyl-L-glutamate 5-semialdehyde => N-Acetylornithine. N-Acetylornithine + 2-Oxoglutarate <=> N-Acetyl-L-glutamate 5-semialdehyde + L-Glutamate (R02283, EC 2.6.1.11). Catalysed by acetylornithine/N-succinyldiaminopimelate aminotransferase: argD (DEFDS_1629).
(5) N-Acetylornithine => L-Ornithine. N-Acetylornithine + H2O <=> Acetate + L-Ornithine (R00669, EC 3.5.1.16). Catalysed by acetylornithine deacetylase: argE (DEFDS_0765). Alternatively: N-Acetylornithine + L-Glutamate <=> L-Ornithine + N-Acetyl-L-glutamate (R02282, EC 2.3.1.35). Catalysed by glutamate N-acetyltransferase / amino-acid N-acetyltransferase: argJ.

Reaction sequence 2
(1) Carbamoyl phosphate + L-Ornithine => L-Citrulline. Carbamoyl phosphate + L-Ornithine <=> Orthophosphate + L-Citrulline (R01398, EC 2.1.3.3). Catalysed by ornithine carbamoyltransferase: argF (DEFDS_1628).
(2) L-Citrulline + L-Aspartate => N-(L-Arginino)succinate. ATP + L-Citrulline + L-Aspartate <=> AMP + Diphosphate + N-(L-Arginino)succinate (R01954, EC 6.3.4.5). Catalysed by argininosuccinate synthase: argG (DEFDS_1627).
(3) N-(L-Arginino)succinate => L-Arginine + Fumarate. N-(L-Arginino)succinate <=> Fumarate + L-Arginine (R01086, EC 4.3.2.1). Catalysed by argininosuccinate lyase: argH (DEFDS_2110).

Reaction sequence 3 (genes listed for only part of it)
(1) Ammonia => L-Glutamine. ATP + L-Glutamate + Ammonia <=> ADP + Orthophosphate + L-Glutamine (R00253, EC 6.3.1.2). Catalysed by glutamine synthetase: glnA (DEFDS_1474).
(2) L-Glutamine => Carbamoyl phosphate. 2 ATP + L-Glutamine + HCO3- + H2O <=> 2 ADP + Orthophosphate + L-Glutamate + Carbamoyl phosphate (R00575, EC 6.3.5.5). Catalysed by carbamoyl-phosphate synthase large subunit: carB (DEFDS_1217); carbamoyl-phosphate synthase small subunit: carA (DEFDS_1021).
(3) Carbamoyl phosphate => L-Citrulline. Reaction R01398 (argF), as in step 1 of reaction sequence 2.
(4) L-Citrulline => N-(L-Arginino)succinate. Reaction R01954 (argG), as in step 2 of reaction sequence 2.
(5) N-(L-Arginino)succinate => L-Arginine. Reaction R01086 (argH), as in step 3 of reaction sequence 2.
(6) L-Arginine => CO2 + Ammonia. Reaction R13308. No gene is listed for this step.

Further reactions
* N-Acetyl-L-citrulline => L-Citrulline. N-Acetyl-L-citrulline + H2O <=> Acetate + L-Citrulline (R09107, EC 3.5.1.16). Catalysed by acetylornithine deacetylase: argE.
* L-Glutamate <=> Ammonia. L-Glutamate + NAD+ + H2O <=> 2-Oxoglutarate + Ammonia + NADH + H+ (R00243, EC 1.4.1.2). Catalysed by glutamate dehydrogenase: DEFDS_1921.
* L-Glutamine => Ammonia. L-Glutamine + H2O <=> L-Glutamate + Ammonia (R00256, EC 3.5.1.2, 6.3.5.5). Catalysed by carbamoyl-phosphate synthase large subunit: carB; carbamoyl-phosphate synthase small subunit: carA; phosphoribosylformylglycinamidine synthase subunit PurQ / glutaminase: purQ (DEFDS_1605).
* 2-Oxoglutarate => L-Glutamate. L-Alanine + 2-Oxoglutarate <=> Pyruvate + L-Glutamate (R00258, EC 2.6.1.2). Catalysed by alanine-synthesizing transaminase: aspC (DEFDS_0619).

The pathway described above: Arginine biosynthesis - Deferribacter desulfuricans
KEGG pathway ddf00220
Class: Metabolism > Amino acid metabolism

Modules complete in this genome
* Ornithine biosynthesis, glutamate => ornithine (M00028)
* Arginine biosynthesis, ornithine => arginine (M00844)
